CDP-diacylglycerol biosynthesis in Actinocatenispora rupis

Class: Phospholipid metabolism. Proteins placed by automatic annotation (unreviewed entries).

Sub-pathway: CDP-diacylglycerol from sn-glycerol 3-phosphate
Step 3 of 3: phosphatidate cytidylyltransferase (EC 2.7.7.41). Genes: Aru02nite_00240 (A0A8J3IV51)
  a 1,2-diacyl-sn-glycero-3-phosphate + CTP + H(+) = a CDP-1,2-diacyl-sn-glycerol + diphosphate [RHEA:16229]
